Lipoprotein biosynthesis (N-acyl transfer) in Glycomyces paridis

Class: Protein modification. Proteins placed by automatic annotation (unreviewed entries).

Member: apolipoprotein N-acyltransferase (EC 2.3.1.269). Genes: lnt (E9998_18760, A0A4S8P9B6)
  N-terminal S-1,2-diacyl-sn-glyceryl-L-cysteinyl-[lipoprotein] + a glycerophospholipid = N-acyl-S-1,2-diacyl-sn-glyceryl-L-cysteinyl-[lipoprotein] + a 2-acyl-sn-glycero-3-phospholipid + H(+) [RHEA:48228]
